A KEGG organism pathway
Organism: Ruminococcus torques (Prokaryotes > Bacteria > Clostridia > Mediterraneibacter)
The steps and any description are KEGG's general ones. This genome's genes are matched to them by orthology.

Reactions:
  UDP-glucose => UDP-glucuronate. UDP-glucose + H2O + 2 NAD+ <=> UDP-glucuronate + 2 NADH + 2 H+ (R00286, EC 1.1.1.22). Catalysed by UDPglucose 6-dehydrogenase: RTO_19030.
  D-Glucuronate <=> L-Gulonate. L-Gulonate + NADP+ <=> D-Glucuronate + NADPH + H+ (R01481, EC 1.1.1.2). Catalysed by alcohol dehydrogenase (NADP+): RTO_08790.
  L-Ribulose 5-phosphate <=> D-Xylulose 5-phosphate (R05850, EC 5.1.3.4). Catalysed by L-ribulose-5-phosphate 4-epimerase: RTO_26000.
  D-Glucarate <=> 5-Dehydro-4-deoxy-D-glucarate. D-Glucarate <=> 5-Dehydro-4-deoxy-D-glucarate + H2O (R02752, EC 4.2.1.40). Catalysed by glucarate dehydratase: RTO_06330.
  D-Glucarate <=> 2-Dehydro-3-deoxy-D-glucarate. D-Glucarate <=> 2-Dehydro-3-deoxy-D-glucarate + H2O (R08056, EC 4.2.1.40). Catalysed by glucarate dehydratase: RTO_06330.

This pathway is Ascorbate and aldarate metabolism - Ruminococcus torques.
KEGG pathway rto00053
Class: Metabolism > Carbohydrate metabolism
